Organism: Piloderma croceum F 1598. Proteins placed by automatic annotation (unreviewed entries).

Other members. Genes: PILCRDRAFT_815979 (A0A0C3BK42), PILCRDRAFT_810976 (A0A0C3BYS1), PILCRDRAFT_820032 (A0A0C3BZD8), PILCRDRAFT_60284 (A0A0C3CJE7), PILCRDRAFT_81808 (A0A0C3EIN2), PILCRDRAFT_828749 (A0A0C3EMN2), PILCRDRAFT_824734 (A0A0C3EN30), PILCRDRAFT_826843 (A0A0C3F7X7), PILCRDRAFT_820061 (A0A0C3FEC4), PILCRDRAFT_74148 (A0A0C3FJS6), PILCRDRAFT_821977 (A0A0C3FN91), PILCRDRAFT_96385 (A0A0C3FZS2), PILCRDRAFT_815944 (A0A0C3G4G6), PILCRDRAFT_268617 (A0A0C3G8D8)

Pathway: glycosylphosphatidylinositol-anchor biosynthesis (glycolipid biosynthesis) in Piloderma croceum F 1598.
